A KEGG organism pathway
Organism: Candidatus Nitrosocosmicus franklandianus (Prokaryotes > Archaea > Nitrososphaerota > Nitrosocosmicus)
Projected from a reference pathway through KEGG orthologs, so not all of it need apply to this organism.

Reaction sequence 1:
(1) Oxaloacetate + Acetyl-CoA <=> Citrate. Citrate + CoA <=> Acetyl-CoA + H2O + Oxaloacetate (R00351, EC 2.3.3.1, 2.3.3.5). Catalysed by citrate synthase: gltA (NFRAN_0130).
(2) Citrate <=> Isocitrate. Citrate <=> cis-Aconitate + H2O (R01325, EC 4.2.1.3). Catalysed by aconitate hydratase: citB (NFRAN_0627). Then: Isocitrate <=> cis-Aconitate + H2O (R01900, EC 4.2.1.3). Catalysed by aconitate hydratase: citB. Alternatively: Citrate <=> Isocitrate (R01324, EC 4.2.1.3). Catalysed by aconitate hydratase: citB.
(3) Isocitrate <=> 2-Oxoglutarate. Isocitrate + NAD+ <=> 2-Oxoglutarate + CO2 + NADH + H+ (R00709, EC 1.1.1.41). Catalysed by isocitrate dehydrogenase (NAD+): icd (NFRAN_2322).

Reaction sequence 2 (genes listed for only part of it):
(1) Acetyl-CoA + Oxaloacetate <=> Citrate. Reaction R00351 (gltA), as in step 1 of reaction sequence 1.
(2) Citrate <=> Isocitrate. Reaction R01325 (citB), as in step 2 of reaction sequence 1. Then: Reaction R01900 (citB), as in step 2 of reaction sequence 1. Alternatively: Reaction R01324 (citB), as in step 2 of reaction sequence 1.
(3) Isocitrate <=> 2-Oxoglutarate. Reaction R00709 (icd), as in step 3 of reaction sequence 1.
(4) 2-Oxoglutarate + Enzyme N6-(lipoyl)lysine => [Dihydrolipoyllysine-residue succinyltransferase] S-succinyldihydrolipoyllysine. Reaction R00621 then R03316 or R01700. No gene is listed for this step.
(5) [Dihydrolipoyllysine-residue succinyltransferase] S-succinyldihydrolipoyllysine <=> Succinyl-CoA + Enzyme N6-(dihydrolipoyl)lysine. Reaction R02570. No gene is listed for this step.
(6) Enzyme N6-(dihydrolipoyl)lysine <=> Enzyme N6-(lipoyl)lysine. Reaction R07618. No gene is listed for this step.
  Alternative to steps 4-5: 2-Oxoglutarate <=> Succinyl-CoA. 2 Reduced ferredoxin + Succinyl-CoA + CO2 + 2 H+ <=> 2 Oxidized ferredoxin + 2-Oxoglutarate + CoA (R01197, EC 1.2.7.11, 1.2.7.3). Catalysed by 2-oxoglutarate/2-oxoacid ferredoxin oxidoreductase subunit alpha: korA (NFRAN_0673); 2-oxoglutarate/2-oxoacid ferredoxin oxidoreductase subunit beta: korB (NFRAN_0674).
(7) Succinyl-CoA <=> Succinate. ATP + Succinate + CoA <=> ADP + Orthophosphate + Succinyl-CoA (R00405, EC 6.2.1.5). Catalysed by succinyl-CoA synthetase alpha subunit: sucD (NFRAN_0741); succinyl-CoA synthetase beta subunit: sucC (NFRAN_0742).
(8) Succinate <=> Fumarate. Quinone + Succinate <=> Hydroquinone + Fumarate (R02164, EC 1.3.5.1). Catalysed by succinate dehydrogenase flavoprotein subunit: frdA (NFRAN_1904); succinate dehydrogenase iron-sulfur subunit: frdB (NFRAN_1907); succinate dehydrogenase cytochrome b subunit: NFRAN_1905; succinate dehydrogenase membrane anchor subunit: NFRAN_1906.
(9) Fumarate <=> (S)-Malate. Reaction R01082. No gene is listed for this step.
(10) (S)-Malate <=> Oxaloacetate. (S)-Malate + NAD+ <=> Oxaloacetate + NADH + H+ (R00342, EC 1.1.1.37). Catalysed by malate dehydrogenase: mdh (NFRAN_2752).

Further reactions:
  Pyruvate <=> Acetyl-CoA. 2 Reduced ferredoxin + Acetyl-CoA + CO2 + 2 H+ <=> 2 Oxidized ferredoxin + Pyruvate + CoA (R01196, EC 1.2.7.11). Catalysed by 2-oxoglutarate/2-oxoacid ferredoxin oxidoreductase subunit alpha: korA; 2-oxoglutarate/2-oxoacid ferredoxin oxidoreductase subunit beta: korB.
  Oxaloacetate => Phosphoenolpyruvate. ATP + Oxaloacetate <=> ADP + Phosphoenolpyruvate + CO2 (R00341, EC 4.1.1.49). Catalysed by phosphoenolpyruvate carboxykinase (ATP): pckA (NFRAN_0717).

Compounds on the reference map, across all species:
Pyruvate; Acetyl-CoA; 2-Oxoglutarate; Oxaloacetate; Succinate; Thiamin diphosphate; Phosphoenolpyruvate; Succinyl-CoA; Fumarate; (S)-Malate; Citrate; Isocitrate; cis-Aconitate; 2-(alpha-Hydroxyethyl)thiamine diphosphate; Oxalosuccinate; 3-Carboxy-1-hydroxypropyl-ThPP; Enzyme N6-(lipoyl)lysine; Enzyme N6-(dihydrolipoyl)lysine; [Dihydrolipoyllysine-residue succinyltransferase] S-succinyldihydrolipoyllysine; [Dihydrolipoyllysine-residue acetyltransferase] S-acetyldihydrolipoyllysine

Name of this pathway: Citrate cycle (TCA cycle) - Candidatus Nitrosocosmicus franklandianus
KEGG pathway nfn00020
Class: Metabolism > Carbohydrate metabolism

The citrate cycle (TCA cycle, Krebs cycle) is an important aerobic pathway for the final steps of the oxidation of carbohydrates and fatty acids. The cycle starts with acetyl-CoA, the activated form of acetate, derived from glycolysis and pyruvate oxidation for carbohydrates and from beta oxidation of fatty acids. The two-carbon acetyl group in acetyl-CoA is transferred to the four-carbon compound of oxaloacetate to form the six-carbon compound of citrate. In a series of reactions two carbons in citrate are oxidized to CO2 and the reaction pathway supplies NADH for use in the oxidative phosphorylation and other metabolic processes. The pathway also supplies important precursor metabolites including 2-oxoglutarate. At the end of the cycle the remaining four-carbon part is transformed back to oxaloacetate. According to the genome sequence data, many organisms seem to lack genes for the full cycle, but contain genes for specific segments.

Modules complete in this genome:
  Citrate cycle, first carbon oxidation, oxaloacetate => 2-oxoglutarate (M00010)
  Gluconeogenesis, oxaloacetate => fructose-6P (M00003)

Related pathways:
  Glycolysis / Gluconeogenesis; Fatty acid degradation; Oxidative phosphorylation; Arginine biosynthesis; Alanine, aspartate and glutamate metabolism; Valine, leucine and isoleucine degradation; Tyrosine metabolism; D-Amino acid metabolism; Glyoxylate and dicarboxylate metabolism
